Pathway: Oxidative phosphorylation - Ureibacillus thermophilus
KEGG pathway uth00190
Organism: Ureibacillus thermophilus (Prokaryotes > Bacteria > Bacilli > Ureibacillus)
The steps and any description are KEGG's general ones. This genome's genes are matched to them by orthology.
Class: Metabolism > Energy metabolism

[Reactions]
- Succinate + Quinone => Fumarate + Hydroquinone. Quinone + Succinate <=> Hydroquinone + Fumarate (R02164, EC 1.3.5.1). Catalysed by succinate dehydrogenase flavoprotein subunit: sdhA (DKZ56_11635); succinate dehydrogenase iron-sulfur subunit: sdhB (DKZ56_11630); succinate dehydrogenase cytochrome b subunit: DKZ56_11640.

[Other genes on the map]
- DKZ56_03735: NAD(P)/FAD-dependent oxidoreductase [K03885; EC 1.6.5.9]
- DKZ56_08300: ubiquinol-cytochrome c reductase iron-sulfur subunit [K03886; EC 7.1.1.8]
- DKZ56_08305: cytochrome b6 [K03887; EC 7.1.1.8]
- DKZ56_08310: cytochrome C oxidase Cbb3 [K03888; EC 7.1.1.8]
- DKZ56_04145: protoheme IX farnesyltransferase [K02257; EC 2.5.1.141]
- DKZ56_06440: cytochrome B6 [K02277; EC 7.1.1.9]
- DKZ56_06435: cytochrome (ubi)quinol oxidase subunit III [K02276; EC 7.1.1.9]
- DKZ56_06430: cytochrome ubiquinol oxidase subunit I [K02274; EC 7.1.1.9]
- DKZ56_08465: b(o/a)3-type cytochrome-c oxidase subunit 1 [K02274; EC 7.1.1.9]
- coxB (DKZ56_06425): cytochrome c oxidase subunit II [K02275; EC 7.1.1.9]
- DKZ56_08470: cytochrome B5 [K02275; EC 7.1.1.9]
- DKZ56_06420: heme A synthase [K02259; EC 1.17.99.9]
- qoxD (DKZ56_08740): cytochrome aa3 quinol oxidase subunit IV [K02829; EC 7.1.1.5]
- qoxC (DKZ56_08745): cytochrome aa3 quinol oxidase subunit III [K02828; EC 7.1.1.5]
- qoxB (DKZ56_08750): cytochrome aa3 quinol oxidase subunit I [K02827; EC 7.1.1.5]
- qoxA (DKZ56_08755): cytochrome aa3 quinol oxidase subunit II [K02826; EC 7.1.1.5]
- DKZ56_00430: cytochrome ubiquinol oxidase subunit I [K00425; EC 7.1.1.7]
- DKZ56_00425: cytochrome d ubiquinol oxidase subunit II [K00426; EC 7.1.1.7]
- DKZ56_04925: F0F1 ATP synthase subunit alpha [K02111; EC 7.1.2.2, 7.2.2.1]
- atpD (DKZ56_04935): F0F1 ATP synthase subunit beta [K02112; EC 7.1.2.2, 7.2.2.1]
- DKZ56_04930: F0F1 ATP synthase subunit gamma [K02115]
- DKZ56_04920: F0F1 ATP synthase subunit delta [K02113]
- DKZ56_04940: F0F1 ATP synthase subunit epsilon [K02114]
- atpB (DKZ56_04905): F0F1 ATP synthase subunit A [K02108]
- atpF (DKZ56_04915): ATP synthase F0 subunit B [K02109]
- atpE (DKZ56_04910): F0F1 ATP synthase subunit C [K02110]
- DKZ56_01065: manganese-dependent inorganic pyrophosphatase [K15986; EC 3.6.1.1]
- ppaX (DKZ56_13720): pyrophosphatase PpaX [K06019; EC 3.6.1.1]
- DKZ56_06120: RNA degradosome polyphosphate kinase [K00937; EC 2.7.4.1]

[Modules complete in this genome]
- Cytochrome bc1 complex respiratory unit (M00151)
- Cytochrome c oxidase, prokaryotes (M00155)
- Cytochrome aa3-600 menaquinol oxidase (M00416)
- F-type ATPase, prokaryotes and chloroplasts (M00157)
